Organism: Gallus gallus

Ligands in cell-cell communication lists:
- CRH: listed by ConnectomeDB2025; inferred from the human pair; PMID 11123370, 15450949, 7692441, 9178757, 9326293, 9851694
- UCN: listed by ConnectomeDB2025; inferred from the human pair; PMID 11123370, 11416224, 15450949, 8612563, 9423932
- UCN3: listed by ConnectomeDB2025; inferred from the human pair; PMID 11416224

Receptor: CRHR1
Protein name: Corticotropin-releasing hormone receptor 1